L-histidine biosynthesis in Tistrella mobilis KA081020-065

Class: Amino-acid biosynthesis. Proteins placed by automatic annotation (unreviewed entries).

Sub-pathway: L-histidine from 5-phospho-alpha-D-ribose 1-diphosphate
Step 1 of 9: ATP phosphoribosyltransferase (EC 2.4.2.17). Genes: hisG (TMO_1001, I3TJA2)
  1-(5-phospho-beta-D-ribosyl)-ATP + diphosphate = 5-phospho-alpha-D-ribose 1-diphosphate + ATP [RHEA:18473]
Step 2 of 9: phosphoribosyl-ATP diphosphatase (EC 3.6.1.31). Genes: hisE (TMO_3364, I3TR14)
  1-(5-phospho-beta-D-ribosyl)-ATP + H2O = 1-(5-phospho-beta-D-ribosyl)-5'-AMP + diphosphate + H(+) [RHEA:22828]
Step 3 of 9: phosphoribosyl-AMP cyclohydrolase (EC 3.5.4.19); phosphoribosyl-ATP diphosphatase (EC 3.6.1.31). Genes: hisI (TMO_3363, I3TR13)
  1-(5-phospho-beta-D-ribosyl)-5'-AMP + H2O = 1-(5-phospho-beta-D-ribosyl)-5-[(5-phospho-beta-D-ribosylamino)methylideneamino]imidazole-4-carboxamide [RHEA:20049]
  1-(5-phospho-beta-D-ribosyl)-ATP + H2O = 1-(5-phospho-beta-D-ribosyl)-5'-AMP + diphosphate + H(+) [RHEA:22828]
Step 4 of 9: 1-(5-phosphoribosyl)-5-[(5-phosphoribosylamino)methylideneamino]imidazole-4-carboxamide isomerase (EC 5.3.1.16). Genes: hisA (TMO_3361, I3TR11)
  1-(5-phospho-beta-D-ribosyl)-5-[(5-phospho-beta-D-ribosylamino)methylideneamino]imidazole-4-carboxamide = 5-[(5-phospho-1-deoxy-D-ribulos-1-ylimino)methylamino]-1-(5-phospho-beta-D-ribosyl)imidazole-4-carboxamide [RHEA:15469]
Step 5 of 9: imidazole glycerol-phosphate synthase (EC 4.3.2.10). Genes: hisF (TMO_3362, I3TR12)
  5-[(5-phospho-1-deoxy-D-ribulos-1-ylimino)methylamino]-1-(5-phospho-beta-D-ribosyl)imidazole-4-carboxamide + L-glutamine = D-erythro-1-(imidazol-4-yl)glycerol 3-phosphate + 5-amino-1-(5-phospho-beta-D-ribosyl)imidazole-4-carboxamide + L-glutamate + H(+) [RHEA:24793]
Step 5 of 9: imidazole glycerol-phosphate synthase (EC 4.3.2.10); glutaminase (EC 3.5.1.2). Genes: hisH (TMO_3360, I3TR10)
  5-[(5-phospho-1-deoxy-D-ribulos-1-ylimino)methylamino]-1-(5-phospho-beta-D-ribosyl)imidazole-4-carboxamide + L-glutamine = D-erythro-1-(imidazol-4-yl)glycerol 3-phosphate + 5-amino-1-(5-phospho-beta-D-ribosyl)imidazole-4-carboxamide + L-glutamate + H(+) [RHEA:24793]
  L-glutamine + H2O = L-glutamate + NH4(+) [RHEA:15889]
Step 6 of 9: imidazoleglycerol-phosphate dehydratase (EC 4.2.1.19). Genes: hisB (TMO_3358, I3TR08)
  D-erythro-1-(imidazol-4-yl)glycerol 3-phosphate = 3-(imidazol-4-yl)-2-oxopropyl phosphate + H2O [RHEA:11040]
Step 7 of 9: histidinol-phosphate transaminase (EC 2.6.1.9). Genes: hisC (TMO_0140, I3TGU1)
  L-histidinol phosphate + 2-oxoglutarate = 3-(imidazol-4-yl)-2-oxopropyl phosphate + L-glutamate [RHEA:23744]
Step 9 of 9: histidinol dehydrogenase (EC 1.1.1.23). Genes: hisD (TMO_1002, I3TJA3)
  L-histidinol + 2 NAD(+) + H2O = L-histidine + 2 NADH + 3 H(+) [RHEA:20641]

Not placed at a step:
Other members. Genes: hisZ (TMO_0920, I3TJ21)
